CMP-3-deoxy-D-manno-octulosonate biosynthesis in Paraglaciecola polaris LMG 21857

Class: Nucleotide-sugar biosynthesis. Proteins placed by automatic annotation (unreviewed entries).

Sub-pathway: CMP-3-deoxy-D-manno-octulosonate from 3-deoxy-D-manno-octulosonate and CTP
Step 1 of 1: 3-deoxy-manno-octulosonate cytidylyltransferase (EC 2.7.7.38). Genes: kdsB (GPLA_0990, K6Z6U6)
  3-deoxy-alpha-D-manno-oct-2-ulosonate + CTP = CMP-3-deoxy-beta-D-manno-octulosonate + diphosphate [RHEA:23448]
